A KEGG organism pathway
Organism: Candidatus Thiothrix singaporensis (Prokaryotes > Bacteria > other Gammaproteobacteria > Thiothrix)
The steps and any description are KEGG's general ones. This genome's genes are matched to them by orthology.

## Reaction sequence 1
Step 1: D-Fructose 6-phosphate <=> D-Mannose 6-phosphate. D-Mannose 6-phosphate <=> D-Fructose 6-phosphate (R00772, EC 5.3.1.8). Catalysed by mannose-1-phosphate guanylyltransferase / mannose-6-phosphate isomerase: HZT40_22665.
Step 2: D-Mannose 6-phosphate <=> D-Mannose 1-phosphate (R01818, EC 5.4.2.8). Catalysed by phosphomannomutase: HZT40_13530.
Step 3: D-Mannose 1-phosphate => GDP-mannose. GTP + D-Mannose 1-phosphate <=> Diphosphate + GDP-mannose (R00885, EC 2.7.7.13). Catalysed by mannose-1-phosphate guanylyltransferase: HZT40_12395; mannose-1-phosphate guanylyltransferase / mannose-6-phosphate isomerase: HZT40_22665.

## Reaction sequence 2
Step 1: GDP-mannose => GDP-4-dehydro-6-deoxy-D-mannose. GDP-mannose <=> GDP-4-dehydro-6-deoxy-D-mannose + H2O (R00888, EC 4.2.1.47). Catalysed by GDPmannose 4,6-dehydratase: gmd (HZT40_22655).
Step 2: GDP-4-dehydro-6-deoxy-D-mannose => GDP-6-deoxy-D-talose. GDP-6-deoxy-D-talose + NAD+ <=> GDP-4-dehydro-6-deoxy-D-mannose + NADH + H+ (R03396, EC 1.1.1.135). Catalysed by GDP-6-deoxy-D-talose 4-dehydrogenase: HZT40_02280. Alternatively: GDP-6-deoxy-D-talose + NADP+ <=> GDP-4-dehydro-6-deoxy-D-mannose + NADPH + H+ (R03398, EC 1.1.1.135). Catalysed by GDP-6-deoxy-D-talose 4-dehydrogenase: HZT40_02280.

## Further reactions
- GDP-4-dehydro-6-deoxy-D-mannose => GDP-L-fucose. GDP-L-fucose + NADP+ <=> GDP-4-dehydro-6-deoxy-D-mannose + NADPH + H+ (R05692, EC 1.1.1.271). Catalysed by GDP-L-fucose synthase: HZT40_22660.
- D-Fructose => D-Fructose 6-phosphate. ATP + D-Fructose <=> ADP + D-Fructose 6-phosphate (R00760, EC 2.7.1.4). Catalysed by fructokinase: HZT40_15320, HZT40_13745.
- D-Fructose 6-phosphate => D-Fructose 1,6-bisphosphate. ATP + D-Fructose 6-phosphate <=> ADP + D-Fructose 1,6-bisphosphate (R00756, EC 2.7.1.11). Catalysed by ATP-dependent phosphofructokinase / diphosphate-dependent phosphofructokinase: HZT40_21265.
- D-Fructose 6-phosphate <=> D-Fructose 1,6-bisphosphate. Diphosphate + D-Fructose 6-phosphate <=> Orthophosphate + D-Fructose 1,6-bisphosphate (R00764, EC 2.7.1.90). Catalysed by ATP-dependent phosphofructokinase / diphosphate-dependent phosphofructokinase: HZT40_21265.
- D-Fructose 1,6-bisphosphate <=> D-Glyceraldehyde 3-phosphate. D-Fructose 1,6-bisphosphate <=> Glycerone phosphate + D-Glyceraldehyde 3-phosphate (R01068, EC 4.1.2.13). Catalysed by fructose-bisphosphate aldolase, class II: HZT40_22200.
- D-Glyceraldehyde 3-phosphate <=> Glycerone phosphate (R01015, EC 5.3.1.1). Catalysed by triosephosphate isomerase (TIM): HZT40_16410.
- D-Fructose => D-Fructose 1-phosphate. ATP + D-Fructose <=> ADP + D-Fructose 1-phosphate (R00866, EC 2.7.1.3). Catalysed by ketohexokinase: HZT40_09915.
- D-Fructose 1-phosphate <=> Glycerone phosphate + D-Glyceraldehyde (R02568, EC 4.1.2.13). Catalysed by fructose-bisphosphate aldolase, class II: HZT40_22200.

Name of this pathway: Fructose and mannose metabolism - Candidatus Thiothrix singaporensis
KEGG pathway this00051
Class: Metabolism > Carbohydrate metabolism

## Modules complete in this genome
- GDP-L-Fuc biosynthesis, GDP-Man => GDP-L-Fuc (M01016)
- GDP-Man biosynthesis, Fru-6P => GDP-Man (M01000)
- GDP-6-deoxy-Tal biosynthesis, GDP-Man => GDP-6-deoxy-Tal (M01019)
